L-proline biosynthesis in Candidatus Borkfalkia ceftriaxoniphila

Class: Amino-acid biosynthesis. Proteins placed by automatic annotation (unreviewed entries).

Sub-pathway: L-glutamate 5-semialdehyde from L-glutamate
Step 2 of 2: glutamate-5-semialdehyde dehydrogenase (EC 1.2.1.41). Genes: proA (ESZ91_10950, A0A4Q2K7E5)
  L-glutamate 5-semialdehyde + phosphate + NADP(+) = L-glutamyl 5-phosphate + NADPH + H(+) [RHEA:19541]

Sub-pathway: L-proline from L-glutamate 5-semialdehyde
Step 1 of 1: pyrroline-5-carboxylate reductase (EC 1.5.1.2). Genes: proC (ESZ91_11400, A0A4Q2K4N1)
  L-proline + NAD(+) = (S)-1-pyrroline-5-carboxylate + NADH + 2 H(+) [RHEA:14105]
  L-proline + NADP(+) = (S)-1-pyrroline-5-carboxylate + NADPH + 2 H(+) [RHEA:14109]
